Organism: Tsukamurella sputi. Proteins placed by automatic annotation (unreviewed entries).

Member: glucose-1-phosphate adenylyltransferase (EC 2.7.7.27). Genes: glgC (FK268_15710, A0A5C5RM63)
  alpha-D-glucose 1-phosphate + ATP + H(+) = ADP-alpha-D-glucose + diphosphate [RHEA:12120]
Other members. Genes: glgB (FK268_18150, A0A5C5RI25)

Pathway: glycogen biosynthesis (glycan biosynthesis) in Tsukamurella sputi.
